Amino acid metabolism > biosynthesis > glutamate family > glutamate-derived amino acids > ornithine > N2-acetylornithine:glutamate acetyltransferase
Brachypodium distachyon, MapMan bin assignment (PLAZA 5.0)

Identifier: 4.1.1.1.1.5
Parent bin: Amino acid metabolism > biosynthesis > glutamate family > glutamate-derived amino acids > ornithine

Genes assigned to this bin (1):
- LOC100822892 (arginine biosynthesis bifunctional protein ArgJ, chloroplastic)
